Pathway: Fatty acid biosynthesis - Phaeoacremonium minimum
KEGG pathway tmn00061
Organism: Phaeoacremonium minimum (Eukaryotes > Fungi > Ascomycetes > Sordariomycetes)
The steps and any description are KEGG's general ones. This genome's genes are matched to them by orthology.
Class: Metabolism > Lipid metabolism

Fatty acid biosynthesis, elongation (module M00083, complete in this genome):
(1) Acetyl-[acyl-carrier protein] + Malonyl-[acyl-carrier protein] => Acetoacetyl-[acp]. Acetyl-[acyl-carrier protein] + Malonyl-[acyl-carrier protein] <=> Acetoacetyl-[acp] + CO2 + Acyl-carrier protein (R04355, EC 2.3.1.86). Catalysed by fatty acid synthase subunit alpha, fungi type: UCRPA7_6808.
(2) Acetoacetyl-[acp] <=> (3R)-3-Hydroxybutanoyl-[acyl-carrier protein]. (3R)-3-Hydroxybutanoyl-[acyl-carrier protein] + NADP+ <=> Acetoacetyl-[acp] + NADPH + H+ (R04533, EC 1.1.1.100, 2.3.1.86). Catalysed by 3-oxoacyl-[acyl-carrier protein] reductase: UCRPA7_1775, UCRPA7_2020, UCRPA7_2072, UCRPA7_2328, UCRPA7_3616, UCRPA7_6174, UCRPA7_7527, UCRPA7_8527; fatty acid synthase subunit alpha, fungi type: UCRPA7_6808.
(3) (3R)-3-Hydroxybutanoyl-[acyl-carrier protein] <=> But-2-enoyl-[acyl-carrier protein]. (3R)-3-Hydroxybutanoyl-[acyl-carrier protein] <=> But-2-enoyl-[acyl-carrier protein] + H2O (R04428, EC 2.3.1.86). Catalysed by fatty acid synthase subunit beta, fungi type: UCRPA7_6807.
(4) But-2-enoyl-[acyl-carrier protein] <=> Butyryl-[acp]. Butyryl-[acp] + NADP+ <=> But-2-enoyl-[acyl-carrier protein] + NADPH + H+ (R04430, EC 2.3.1.86, 1.3.1.-). Catalysed by fatty acid synthase subunit beta, fungi type: UCRPA7_6807; mitochondrial enoyl-[acyl-carrier protein] reductase / trans-2-enoyl-CoA reductase: UCRPA7_4880.
(5) Butyryl-[acp] + Malonyl-[acyl-carrier protein] => 3-Oxohexanoyl-[acp]. Butyryl-[acp] + Malonyl-[acyl-carrier protein] <=> 3-Oxohexanoyl-[acp] + CO2 + Acyl-carrier protein (R04952, EC 2.3.1.86). Catalysed by fatty acid synthase subunit alpha, fungi type: UCRPA7_6808.
(6) 3-Oxohexanoyl-[acp] <=> (3R)-3-Hydroxyhexanoyl-[acyl-carrier protein]. (3R)-3-Hydroxyhexanoyl-[acyl-carrier protein] + NADP+ <=> 3-Oxohexanoyl-[acp] + NADPH + H+ (R04953, EC 1.1.1.100, 2.3.1.86). Catalysed by 3-oxoacyl-[acyl-carrier protein] reductase: UCRPA7_1775, UCRPA7_2020, UCRPA7_2072, UCRPA7_2328, UCRPA7_3616, UCRPA7_6174, UCRPA7_7527, UCRPA7_8527; fatty acid synthase subunit alpha, fungi type: UCRPA7_6808.
(7) (3R)-3-Hydroxyhexanoyl-[acyl-carrier protein] <=> trans-Hex-2-enoyl-[acp]. (3R)-3-Hydroxyhexanoyl-[acyl-carrier protein] <=> trans-Hex-2-enoyl-[acp] + H2O (R04954, EC 2.3.1.86). Catalysed by fatty acid synthase subunit beta, fungi type: UCRPA7_6807.
(8) trans-Hex-2-enoyl-[acp] <=> Hexanoyl-[acp]. Hexanoyl-[acp] + NADP+ <=> trans-Hex-2-enoyl-[acp] + NADPH + H+ (R04956, EC 2.3.1.86, 1.3.1.-). Catalysed by fatty acid synthase subunit beta, fungi type: UCRPA7_6807; mitochondrial enoyl-[acyl-carrier protein] reductase / trans-2-enoyl-CoA reductase: UCRPA7_4880.
(9) Hexanoyl-[acp] + Malonyl-[acyl-carrier protein] => 3-Oxooctanoyl-[acp]. Hexanoyl-[acp] + Malonyl-[acyl-carrier protein] <=> 3-Oxooctanoyl-[acp] + CO2 + Acyl-carrier protein (R04957, EC 2.3.1.86). Catalysed by fatty acid synthase subunit alpha, fungi type: UCRPA7_6808.
(10) 3-Oxooctanoyl-[acp] <=> (3R)-3-Hydroxyoctanoyl-[acyl-carrier protein]. (3R)-3-Hydroxyoctanoyl-[acyl-carrier protein] + NADP+ <=> 3-Oxooctanoyl-[acp] + NADPH + H+ (R04536, EC 1.1.1.100, 2.3.1.86). Catalysed by 3-oxoacyl-[acyl-carrier protein] reductase: UCRPA7_1775, UCRPA7_2020, UCRPA7_2072, UCRPA7_2328, UCRPA7_3616, UCRPA7_6174, UCRPA7_7527, UCRPA7_8527; fatty acid synthase subunit alpha, fungi type: UCRPA7_6808.
(11) (3R)-3-Hydroxyoctanoyl-[acyl-carrier protein] <=> trans-Oct-2-enoyl-[acp]. (3R)-3-Hydroxyoctanoyl-[acyl-carrier protein] <=> trans-Oct-2-enoyl-[acp] + H2O (R04537, EC 2.3.1.86). Catalysed by fatty acid synthase subunit beta, fungi type: UCRPA7_6807.
(12) trans-Oct-2-enoyl-[acp] <=> Octanoyl-[acp]. Octanoyl-[acp] + NADP+ <=> trans-Oct-2-enoyl-[acp] + NADPH + H+ (R04959, EC 2.3.1.86, 1.3.1.-). Catalysed by fatty acid synthase subunit beta, fungi type: UCRPA7_6807; mitochondrial enoyl-[acyl-carrier protein] reductase / trans-2-enoyl-CoA reductase: UCRPA7_4880.
(13) Octanoyl-[acp] + Malonyl-[acyl-carrier protein] => 3-Oxodecanoyl-[acp]. Octanoyl-[acp] + Malonyl-[acyl-carrier protein] <=> 3-Oxodecanoyl-[acp] + CO2 + Acyl-carrier protein (R04960, EC 2.3.1.86). Catalysed by fatty acid synthase subunit alpha, fungi type: UCRPA7_6808.
(14) 3-Oxodecanoyl-[acp] <=> (3R)-3-Hydroxydecanoyl-[acyl-carrier protein]. (3R)-3-Hydroxydecanoyl-[acyl-carrier protein] + NADP+ <=> 3-Oxodecanoyl-[acp] + NADPH (R04534, EC 1.1.1.100, 2.3.1.86). Catalysed by 3-oxoacyl-[acyl-carrier protein] reductase: UCRPA7_1775, UCRPA7_2020, UCRPA7_2072, UCRPA7_2328, UCRPA7_3616, UCRPA7_6174, UCRPA7_7527, UCRPA7_8527; fatty acid synthase subunit alpha, fungi type: UCRPA7_6808.
(15) (3R)-3-Hydroxydecanoyl-[acyl-carrier protein] <=> trans-Dec-2-enoyl-[acp]. (3R)-3-Hydroxydecanoyl-[acyl-carrier protein] <=> trans-Dec-2-enoyl-[acp] + H2O (R04535, EC 2.3.1.86). Catalysed by fatty acid synthase subunit beta, fungi type: UCRPA7_6807.
(16) trans-Dec-2-enoyl-[acp] <=> Decanoyl-[acp]. Decanoyl-[acp] + NADP+ <=> trans-Dec-2-enoyl-[acp] + NADPH + H+ (R04962, EC 2.3.1.86, 1.3.1.-). Catalysed by fatty acid synthase subunit beta, fungi type: UCRPA7_6807; mitochondrial enoyl-[acyl-carrier protein] reductase / trans-2-enoyl-CoA reductase: UCRPA7_4880.
(17) Decanoyl-[acp] + Malonyl-[acyl-carrier protein] => 3-Oxododecanoyl-[acp]. Decanoyl-[acp] + Malonyl-[acyl-carrier protein] <=> 3-Oxododecanoyl-[acp] + CO2 + Acyl-carrier protein (R04963, EC 2.3.1.86). Catalysed by fatty acid synthase subunit alpha, fungi type: UCRPA7_6808.
(18) 3-Oxododecanoyl-[acp] <=> (3R)-3-Hydroxydodecanoyl-[acyl-carrier protein]. (3R)-3-Hydroxydodecanoyl-[acyl-carrier protein] + NADP+ <=> 3-Oxododecanoyl-[acp] + NADPH + H+ (R04964, EC 1.1.1.100, 2.3.1.86). Catalysed by 3-oxoacyl-[acyl-carrier protein] reductase: UCRPA7_1775, UCRPA7_2020, UCRPA7_2072, UCRPA7_2328, UCRPA7_3616, UCRPA7_6174, UCRPA7_7527, UCRPA7_8527; fatty acid synthase subunit alpha, fungi type: UCRPA7_6808.
(19) (3R)-3-Hydroxydodecanoyl-[acyl-carrier protein] <=> trans-Dodec-2-enoyl-[acp]. (3R)-3-Hydroxydodecanoyl-[acyl-carrier protein] <=> trans-Dodec-2-enoyl-[acp] + H2O (R04965, EC 2.3.1.86). Catalysed by fatty acid synthase subunit beta, fungi type: UCRPA7_6807.
(20) trans-Dodec-2-enoyl-[acp] <=> Dodecanoyl-[acyl-carrier protein]. Dodecanoyl-[acyl-carrier protein] + NADP+ <=> trans-Dodec-2-enoyl-[acp] + NADPH + H+ (R04725, EC 2.3.1.86, 1.3.1.-). Catalysed by fatty acid synthase subunit beta, fungi type: UCRPA7_6807; mitochondrial enoyl-[acyl-carrier protein] reductase / trans-2-enoyl-CoA reductase: UCRPA7_4880.
(21) Dodecanoyl-[acyl-carrier protein] + Malonyl-[acyl-carrier protein] => 3-Oxotetradecanoyl-[acp]. Dodecanoyl-[acyl-carrier protein] + Malonyl-[acyl-carrier protein] <=> 3-Oxotetradecanoyl-[acp] + CO2 + Acyl-carrier protein (R04726, EC 2.3.1.86). Catalysed by fatty acid synthase subunit alpha, fungi type: UCRPA7_6808.
(22) 3-Oxotetradecanoyl-[acp] <=> (3R)-3-Hydroxytetradecanoyl-[acyl-carrier protein]. (3R)-3-Hydroxytetradecanoyl-[acyl-carrier protein] + NADP+ <=> 3-Oxotetradecanoyl-[acp] + NADPH + H+ (R04566, EC 1.1.1.100, 2.3.1.86). Catalysed by 3-oxoacyl-[acyl-carrier protein] reductase: UCRPA7_1775, UCRPA7_2020, UCRPA7_2072, UCRPA7_2328, UCRPA7_3616, UCRPA7_6174, UCRPA7_7527, UCRPA7_8527; fatty acid synthase subunit alpha, fungi type: UCRPA7_6808.
(23) (3R)-3-Hydroxytetradecanoyl-[acyl-carrier protein] <=> trans-Tetradec-2-enoyl-[acp]. (3R)-3-Hydroxytetradecanoyl-[acyl-carrier protein] <=> trans-Tetradec-2-enoyl-[acp] + H2O (R04568, EC 2.3.1.86). Catalysed by fatty acid synthase subunit beta, fungi type: UCRPA7_6807.
(24) trans-Tetradec-2-enoyl-[acp] <=> Tetradecanoyl-[acp]. Tetradecanoyl-[acp] + NADP+ <=> trans-Tetradec-2-enoyl-[acp] + NADPH + H+ (R04967, EC 2.3.1.86, 1.3.1.-). Catalysed by fatty acid synthase subunit beta, fungi type: UCRPA7_6807; mitochondrial enoyl-[acyl-carrier protein] reductase / trans-2-enoyl-CoA reductase: UCRPA7_4880.
(25) Tetradecanoyl-[acp] + Malonyl-[acyl-carrier protein] => 3-Oxohexadecanoyl-[acp]. Tetradecanoyl-[acp] + Malonyl-[acyl-carrier protein] <=> 3-Oxohexadecanoyl-[acp] + CO2 + Acyl-carrier protein (R04968, EC 2.3.1.86). Catalysed by fatty acid synthase subunit alpha, fungi type: UCRPA7_6808.
(26) 3-Oxohexadecanoyl-[acp] <=> (3R)-3-Hydroxypalmitoyl-[acyl-carrier protein]. (3R)-3-Hydroxypalmitoyl-[acyl-carrier protein] + NADP+ <=> 3-Oxohexadecanoyl-[acp] + NADPH + H+ (R04543, EC 1.1.1.100, 2.3.1.86). Catalysed by 3-oxoacyl-[acyl-carrier protein] reductase: UCRPA7_1775, UCRPA7_2020, UCRPA7_2072, UCRPA7_2328, UCRPA7_3616, UCRPA7_6174, UCRPA7_7527, UCRPA7_8527; fatty acid synthase subunit alpha, fungi type: UCRPA7_6808.
(27) (3R)-3-Hydroxypalmitoyl-[acyl-carrier protein] <=> trans-Hexadec-2-enoyl-[acp]. (3R)-3-Hydroxypalmitoyl-[acyl-carrier protein] <=> trans-Hexadec-2-enoyl-[acp] + H2O (R04544, EC 2.3.1.86). Catalysed by fatty acid synthase subunit beta, fungi type: UCRPA7_6807.
(28) trans-Hexadec-2-enoyl-[acp] <=> Hexadecanoyl-[acp]. Hexadecanoyl-[acp] + NADP+ <=> trans-Hexadec-2-enoyl-[acp] + NADPH + H+ (R04970, EC 2.3.1.86, 1.3.1.-). Catalysed by fatty acid synthase subunit beta, fungi type: UCRPA7_6807; mitochondrial enoyl-[acyl-carrier protein] reductase / trans-2-enoyl-CoA reductase: UCRPA7_4880.

Fatty acid biosynthesis, initiation (module M00082, complete in this genome):
(1) Acetyl-CoA <=> Malonyl-CoA. ATP + Acetyl-CoA + HCO3- <=> ADP + Orthophosphate + Malonyl-CoA (R00742, EC 6.4.1.2). Catalysed by acetyl-CoA carboxylase / biotin carboxylase 1: UCRPA7_2756.
(2) Malonyl-CoA => Malonyl-[acyl-carrier protein]. Malonyl-CoA + Acyl-carrier protein <=> CoA + Malonyl-[acyl-carrier protein] (R01626, EC 2.3.1.86). Catalysed by fatty acid synthase subunit beta, fungi type: UCRPA7_6807.
(3) From the substrate of step 1: Acetyl-CoA => Acetyl-[acyl-carrier protein]. Acetyl-CoA + Acyl-carrier protein <=> CoA + Acetyl-[acyl-carrier protein] (R01624, EC 2.3.1.86). Catalysed by fatty acid synthase subunit beta, fungi type: UCRPA7_6807.
(4) Acetyl-[acyl-carrier protein] + Malonyl-[acyl-carrier protein] => Acetoacetyl-[acp]. Reaction R04355 (UCRPA7_6808), as in step 1 of module M00083.

Further reactions:
  Hexadecanoic acid => Palmitoyl-CoA. ATP + Hexadecanoic acid + CoA <=> AMP + Palmitoyl-CoA + Diphosphate (R01280, EC 6.2.1.3). Catalysed by long-chain-fatty-acid---CoA ligase: UCRPA7_4444, UCRPA7_4738, UCRPA7_6867.
  3-Oxoacyl-[acyl-carrier protein] <=> (3R)-3-Hydroxyacyl-[acyl-carrier protein]. (3R)-3-Hydroxyacyl-[acyl-carrier protein] + NADP+ <=> 3-Oxoacyl-[acyl-carrier protein] + NADPH + H+ (R02767, EC 1.1.1.100). Catalysed by 3-oxoacyl-[acyl-carrier protein] reductase: UCRPA7_1775, UCRPA7_2020, UCRPA7_2072, UCRPA7_2328, UCRPA7_3616, UCRPA7_6174, UCRPA7_7527, UCRPA7_8527.
  trans-2,3-Dehydroacyl-[acyl-carrier protein] <=> Acyl-[acyl-carrier protein]. Acyl-[acyl-carrier protein] + NADP+ <=> trans-2,3-Dehydroacyl-[acyl-carrier protein] + NADPH + H+ (R01404, EC 1.3.1.-). Catalysed by fatty acid synthase subunit beta, fungi type: UCRPA7_6807; mitochondrial enoyl-[acyl-carrier protein] reductase / trans-2-enoyl-CoA reductase: UCRPA7_4880.
  3-Oxostearoyl-[acp] <=> (3R)-3-Hydroxyoctadecanoyl-[acyl-carrier protein]. 3-Oxostearoyl-[acp] + NADPH + H+ <=> (3R)-3-Hydroxyoctadecanoyl-[acyl-carrier protein] + NADP+ (R07763, EC 1.1.1.100). Catalysed by 3-oxoacyl-[acyl-carrier protein] reductase: UCRPA7_1775, UCRPA7_2020, UCRPA7_2072, UCRPA7_2328, UCRPA7_3616, UCRPA7_6174, UCRPA7_7527, UCRPA7_8527.
  Hexadecanoyl-[acp] => Palmitoyl-CoA. Hexadecanoyl-[acp] + CoA <=> Palmitoyl-CoA + Acyl-carrier protein (R10700, EC 2.3.1.86). Catalysed by fatty acid synthase subunit beta, fungi type: UCRPA7_6807.
  Long-chain fatty acid => Long-chain acyl-CoA. ATP + Long-chain fatty acid + CoA <=> AMP + Diphosphate + Long-chain acyl-CoA (R00390, EC 6.2.1.3). Catalysed by long-chain-fatty-acid---CoA ligase: UCRPA7_4444, UCRPA7_4738, UCRPA7_6867.
  Malonyl-CoA + Acetyl-CoA => Long-chain acyl-CoA. Acetyl-CoA + n Malonyl-CoA + 2n NADPH + 4n H+ <=> Long-chain acyl-CoA + n CoA + n CO2 + 2n NADP+ + n H2O (R05190, EC 2.3.1.86). Catalysed by fatty acid synthase subunit alpha, fungi type: UCRPA7_6808; fatty acid synthase subunit beta, fungi type: UCRPA7_6807.

Other genes on the map:
  UCRPA7_1318: putative acyl carrier protein [K03955]

Modules complete in this genome:
  beta-Oxidation, acyl-CoA synthesis (M00086)
  Fatty acid biosynthesis, initiation (M00082)
  Fatty acid biosynthesis, elongation (M00083)
